# Lipoic acid metabolism - Embleya australiensis MST-111070
KEGG pathway eaus00785
Organism: Embleya australiensis MST-111070
Genes are placed on KEGG's reference pathway by orthology. The organism may not use every step.
Only part of this genome's gene assignments is listed here.
Class: Metabolism > Metabolism of cofactors and vitamins

Glycine cleavage system (module M00621, partly present)
1) Glycine + Lipoylprotein => [Protein]-S8-aminomethyldihydrolipoyllysine + CO2. Reaction R03425.
2) [Protein]-S8-aminomethyldihydrolipoyllysine + Tetrahydrofolate <=> Dihydrolipoylprotein + 5,10-Methylenetetrahydrofolate + Ammonia (R04125, EC 2.1.2.10). Catalysed by glycine cleavage system T protein (aminomethyltransferase): gcvT (ACMXN5_22080).
3) Dihydrolipoylprotein <=> Lipoylprotein. Dihydrolipoylprotein + NAD+ <=> Lipoylprotein + NADH + H+ (R03815, EC 1.8.1.4). Catalysed by dihydrolipoyl dehydrogenase: lpdA (ACMXN5_09225), lpdA (ACMXN5_40820).
4) From the substrate of step 2: Glycine + Tetrahydrofolate => Ammonia + 5,10-Methylenetetrahydrofolate. Glycine + Tetrahydrofolate + NAD+ <=> 5,10-Methylenetetrahydrofolate + Ammonia + CO2 + NADH + H+ (R01221, EC 1.4.1.27). Catalysed by dihydrolipoyl dehydrogenase: lpdA; glycine cleavage system T protein (aminomethyltransferase): gcvT.

Further reactions
- Enzyme N6-(dihydrolipoyl)lysine <=> Enzyme N6-(lipoyl)lysine. Enzyme N6-(dihydrolipoyl)lysine + NAD+ <=> Enzyme N6-(lipoyl)lysine + NADH + H+ (R07618, EC 1.8.1.4). Catalysed by dihydrolipoyl dehydrogenase: lpdA.
